A KEGG organism pathway
Organism: Meyerozyma guilliermondii (Eukaryotes > Fungi > Ascomycetes > Pichiomycetes)
The steps and any description are KEGG's general ones. This genome's genes are matched to them by orthology.

Interactions and regulation (reference wiring, genes placed by orthology):
* Key: -> activation, -| inhibition, => induced expression, =| repressed expression, --- binding, -+- dissociation, ..> indirect effect, -/- lost interaction, ... state change.
* PGUG_01558 [CSNK1]/PGUG_02011 [CSNK1] -| PGUG_01971 [STE2]; PGUG_01567 [STE3] (phosphorylation)
* PGUG_01971 [STE2] -> PGUG_00500 [GPA1]
* PGUG_00500 [GPA1] -+- PGUG_03852 [GNB1]
* PGUG_03852 [GNB1] -> PGUG_00954 [FAR1]; the complex of PGUG_02822 [PAK1] + PGUG_01780 [CLA4]
* PGUG_03852 [GNB1] --- PGUG_04334 [STE5]
* PGUG_00954 [FAR1] --- PGUG_03379 [CDC24]
* PGUG_03379 [CDC24] -> PGUG_04396 [CDC42]
* PGUG_04396 [CDC42] -> the complex of PGUG_02822 [PAK1] + PGUG_01780 [CLA4]; PGUG_03629 [BNI1]
* PGUG_01567 [STE3] -> PGUG_00500 [GPA1]
* PGUG_01556 [NEDD4] -| PGUG_01971 [STE2]; PGUG_01567 [STE3] (ubiquitination)
* PGUG_05409 [SST2] -| PGUG_00500 [GPA1]
* PGUG_05229 [RGA1_2] -| PGUG_04396 [CDC42]
* PGUG_04047 [BEM3] -| PGUG_04396 [CDC42]
* PGUG_01628 [BEM1] --- PGUG_04396 [CDC42]; the complex of PGUG_02822 [PAK1] + PGUG_01780 [CLA4]; PGUG_03379 [CDC24]
* PGUG_02822 [PAK1] -> PGUG_03686 [STE11] (phosphorylation)
* PGUG_03686 [STE11] -> PGUG_03840 [STE7] (phosphorylation)
* PGUG_03840 [STE7] -> PGUG_03489 [ERK] (phosphorylation)
* PGUG_03489 [ERK] -> PGUG_03629 [BNI1]; PGUG_03108 [STE12]; PGUG_00954 [FAR1] (phosphorylation)
* PGUG_00954 [FAR1] -| PGUG_04785 [CDC28]
* PGUG_03108 [STE12] --- PGUG_00395 [MCM1]
* PGUG_00656 [STE50] --- PGUG_03686 [STE11]
* PGUG_02967 [PTP2_3]/PGUG_04529 [PTP2_3] -| PGUG_03489 [ERK] (dephosphorylation)
* PGUG_05117 [MSG5] -| PGUG_03489 [ERK] (dephosphorylation)
* PGUG_02746 [PDPK1]/PGUG_02948 [PDPK1] -> PGUG_04383 [PRKCA] (phosphorylation)
* PGUG_04383 [PRKCA] -> PGUG_03900 [BCK1] (phosphorylation)
* PGUG_03900 [BCK1] -> PGUG_00992 [MKK1_2] (phosphorylation)
* PGUG_00992 [MKK1_2] -> PGUG_01253 [MAPK7] (phosphorylation)
* PGUG_01253 [MAPK7] -> PGUG_02571 [RLM1] (phosphorylation)
* PGUG_01253 [MAPK7] -> PGUG_05134 [PAF1]; the complex of PGUG_00771 [SWI4] + PGUG_03320 [SWI6]
* PGUG_01253 [MAPK7] -| PGUG_03523 [MIH1] (indirect effect)
* PGUG_03523 [MIH1] -> the complex of PGUG_04785 [CDC28] + PGUG_04952 [CLB2] (dephosphorylation)
* PGUG_05134 [PAF1] => PGUG_01168 [1,3-beta-glucan synthase]/PGUG_00803 [1,3-beta-glucan synthase]/PGUG_02097 [1,3-beta-glucan synthase]
* PGUG_02571 [RLM1] => PGUG_01168 [1,3-beta-glucan synthase]/PGUG_00803 [1,3-beta-glucan synthase]/PGUG_02097 [1,3-beta-glucan synthase]
* PGUG_02967 [PTP2_3]/PGUG_04529 [PTP2_3] -| PGUG_01253 [MAPK7] (dephosphorylation)
* PGUG_05117 [MSG5] -| PGUG_01253 [MAPK7] (dephosphorylation)
* PGUG_01691 [WSC]/PGUG_05106 [WSC] -> PGUG_02924 [ROM1_2]
* PGUG_02924 [ROM1_2] -> PGUG_01737 [RHOA]
* PGUG_01737 [RHOA] -> PGUG_04383 [PRKCA]; the complex of PGUG_01247 [BNR1] + PGUG_03629 [BNI1]
* PGUG_02145 [TUS1] -> PGUG_01737 [RHOA]
* PGUG_00158 [BEM2] -| PGUG_01737 [RHOA]
* PGUG_04306 [SAC7] -| PGUG_01737 [RHOA]
* PGUG_03224 [SPA2] -> PGUG_00992 [MKK1_2]; PGUG_01253 [MAPK7]
* PGUG_03320 [SWI6] => PGUG_01168 [1,3-beta-glucan synthase]/PGUG_00803 [1,3-beta-glucan synthase]/PGUG_02097 [1,3-beta-glucan synthase]
* PGUG_05794 [SHO1] -> PGUG_04396 [CDC42]
* PGUG_05794 [SHO1] --- PGUG_03686 [STE11]; PGUG_00656 [STE50]; PGUG_04163 [PBS2]
* PGUG_04396 [CDC42] -> the complex of PGUG_01780 [CLA4] + PGUG_02822 [PAK1]
* PGUG_04396 [CDC42] --- PGUG_00656 [STE50]
* the complex of PGUG_01780 [CLA4] + PGUG_02822 [PAK1] -> PGUG_03686 [STE11] (phosphorylation)
* PGUG_03686 [STE11] -> PGUG_04163 [PBS2] (phosphorylation)
* PGUG_04163 [PBS2] -> PGUG_05033 [P38] (phosphorylation)
* PGUG_05033 [P38] -> PGUG_01635 [MSN2_4] (phosphorylation)
* PGUG_05033 [P38] -| PGUG_04717 [SKO1]; the complex of PGUG_04386 [HSL1] + PGUG_02814 [PRMT5] (phosphorylation)
* PGUG_01635 [MSN2_4] --- PGUG_00395 [MCM1]
* PGUG_01635 [MSN2_4] => PGUG_05581 [katE]/PGUG_01850 [katE]
* PGUG_04717 [SKO1] -> the complex of PGUG_02263 [SSN6] + PGUG_01096 [TUP1]
* PGUG_04717 [SKO1] -| PGUG_05107 [GRE2] group (PGUG_05107 [GRE2], PGUG_03923 [GRE2], PGUG_03246 [GRE2], PGUG_03261 [GRE2], PGUG_05714 [GRE2], PGUG_05690 [GRE2], PGUG_05800 [GRE2], PGUG_05692 [GRE2], PGUG_04552 [GRE2], PGUG_02054 [GRE2], PGUG_04595 [GRE2], PGUG_05159 [GRE2], PGUG_04892 [GRE2]) (expression)
* the complex of PGUG_02263 [SSN6] + PGUG_01096 [TUP1] -| PGUG_05107 [GRE2] group (expression)
* the complex of PGUG_04386 [HSL1] + PGUG_02814 [PRMT5] -| PGUG_05112 [SWE1]
* PGUG_05112 [SWE1] -| the complex of PGUG_04785 [CDC28] + PGUG_04952 [CLB2] (phosphorylation)
* PGUG_01283 [OPY2] --- PGUG_00656 [STE50]
* PGUG_03258 [SLN1] -> PGUG_05889 [YPD1] (phosphorylation)
* PGUG_05889 [YPD1] -| PGUG_01054 [SSK1] (phosphorylation)
* PGUG_01054 [SSK1] -> PGUG_03774 [SSK2] (phosphorylation)
* PGUG_03774 [SSK2] -> PGUG_04163 [PBS2] (phosphorylation)
* PGUG_05844 [PTC1] -| PGUG_05033 [P38] (dephosphorylation)
* PGUG_02967 [PTP2_3]/PGUG_04529 [PTP2_3] -| PGUG_05033 [P38] (dephosphorylation)
* PGUG_05794 [SHO1] -> PGUG_03379 [CDC24]
* PGUG_04396 [CDC42] -> PGUG_02822 [PAK1]; PGUG_04326 [YWHAE]
* PGUG_04326 [YWHAE] -> PGUG_02822 [PAK1]
* PGUG_00656 [STE50] -> PGUG_03686 [STE11]
* PGUG_01283 [OPY2] -> PGUG_00656 [STE50]
* PGUG_03108 [STE12] --- PGUG_04378 [TEAD]

Genes:
* PGUG_01971: hypothetical protein [K11213]
* PGUG_01567: hypothetical protein [K04627]
* PGUG_01558: hypothetical protein [K02218; EC 2.7.11.1]
* PGUG_02011: hypothetical protein [K02218; EC 2.7.11.1]
* PGUG_01556: hypothetical protein [K10591; EC 2.3.2.26]
* PGUG_00500: hypothetical protein [K19860]
* PGUG_03852: hypothetical protein [K04536]
* PGUG_05409: hypothetical protein [K19838]
* PGUG_03379: hypothetical protein [K11236]
* PGUG_04396: cell division control protein 42 [K04393]
* PGUG_05229: hypothetical protein [K19839]
* PGUG_04047: hypothetical protein [K19840]
* PGUG_01628: hypothetical protein [K11237]
* PGUG_02822: hypothetical protein [K04409; EC 2.7.11.1]
* PGUG_01780: hypothetical protein [K19833; EC 2.7.11.1]
* PGUG_03629: hypothetical protein [K11238]
* PGUG_03686: hypothetical protein [K11228; EC 2.7.11.25]
* PGUG_00656: hypothetical protein [K19841]
* PGUG_04334: hypothetical protein [K11239]
* PGUG_03840: hypothetical protein [K11226; EC 2.7.12.2]
* PGUG_03489: extracellular signal-regulated kinase 1 [K04371; EC 2.7.11.24]
* PGUG_02967: hypothetical protein [K19806; EC 3.1.3.48]
* PGUG_04529: hypothetical protein [K19806; EC 3.1.3.48]
* PGUG_05117: hypothetical protein [K11240; EC 3.1.3.48]
* PGUG_03108: hypothetical protein [K11215]
* PGUG_00395: hypothetical protein [K12412]
* PGUG_00954: hypothetical protein [K06652]
* PGUG_04785: cell division control protein 28 [K04563; EC 2.7.11.22]
* PGUG_01691: hypothetical protein [K11244]
* PGUG_05106: hypothetical protein [K11244]
* PGUG_02924: hypothetical protein [K19842]
* PGUG_02145: hypothetical protein [K19843]
* PGUG_03472: hypothetical protein [K00888; EC 2.7.1.67]
* PGUG_03452: hypothetical protein [K00889; EC 2.7.1.68]
* PGUG_01737: protein RHO1 [K04513]
* PGUG_00158: hypothetical protein [K19844]
* PGUG_04306: hypothetical protein [K19845]
* PGUG_01247: hypothetical protein [K17971]
* PGUG_04383: hypothetical protein [K02677; EC 2.7.11.13]
* PGUG_02746: hypothetical protein [K06276; EC 2.7.11.1]
* PGUG_02948: hypothetical protein [K06276; EC 2.7.11.1]
* PGUG_03900: hypothetical protein [K11229; EC 2.7.11.25]
* PGUG_00992: hypothetical protein [K08294; EC 2.7.12.2]
* PGUG_03224: hypothetical protein [K19846]
* PGUG_01253: similar to MpkA [K04464; EC 2.7.11.24]
* PGUG_02571: hypothetical protein [K09265]
* PGUG_01168: similar to beta-1,3-glucan synthase [K00706; EC 2.4.1.34]
* PGUG_00803: hypothetical protein [K00706; EC 2.4.1.34]
* PGUG_02097: hypothetical protein [K00706; EC 2.4.1.34]
* PGUG_05134: hypothetical protein [K15174]
* PGUG_00771: hypothetical protein [K06649]
* PGUG_03320: hypothetical protein [K06648]
* PGUG_03523: hypothetical protein [K02555; EC 3.1.3.48]
* PGUG_04952: hypothetical protein [K23469]
* PGUG_05794: hypothetical protein [K11246]
* PGUG_01283: hypothetical protein [K19850]
* PGUG_03258: hypothetical protein [K11231; EC 2.7.13.3]
* PGUG_05889: hypothetical protein [K11232]
* PGUG_01054: hypothetical protein [K11233]
* PGUG_03774: hypothetical protein [K11230; EC 2.7.11.25]
* PGUG_04163: hypothetical protein [K11227; EC 2.7.12.2]
* PGUG_05033: mitogen-activated protein kinase HOG1 [K04441; EC 2.7.11.24]
* PGUG_05844: hypothetical protein [K19704; EC 3.1.3.16]
* PGUG_01519: hypothetical protein [K00006; EC 1.1.1.8]
* PGUG_05498: hypothetical protein [K00006; EC 1.1.1.8]
* PGUG_01635: hypothetical protein [K09468]
* PGUG_05581: hypothetical protein [K03781; EC 1.11.1.6]
* PGUG_01850: peroxisomal catalase [K03781; EC 1.11.1.6]
* PGUG_04717: hypothetical protein [K09051]
* PGUG_02263: hypothetical protein [K06665]
* PGUG_01096: hypothetical protein [K06666]
* PGUG_05107: hypothetical protein [K17741; EC 1.1.1.283]
* PGUG_03923: hypothetical protein [K17741; EC 1.1.1.283]
* PGUG_03246: hypothetical protein [K17741; EC 1.1.1.283]
* PGUG_03261: hypothetical protein [K17741; EC 1.1.1.283]
* PGUG_05714: hypothetical protein [K17741; EC 1.1.1.283]
* PGUG_05690: hypothetical protein [K17741; EC 1.1.1.283]
* PGUG_05800: hypothetical protein [K17741; EC 1.1.1.283]
* PGUG_05692: hypothetical protein [K17741; EC 1.1.1.283]
* PGUG_04552: hypothetical protein [K17741; EC 1.1.1.283]
* PGUG_02054: hypothetical protein [K17741; EC 1.1.1.283]
* PGUG_04595: hypothetical protein [K17741; EC 1.1.1.283]
* PGUG_05159: hypothetical protein [K17741; EC 1.1.1.283]
* PGUG_04892: hypothetical protein [K17741; EC 1.1.1.283]
* PGUG_04386: hypothetical protein [K02515; EC 2.7.11.-]
* PGUG_02814: similar to protein kinase [K02516; EC 2.1.1.320]
* PGUG_05112: hypothetical protein [K03114; EC 2.7.11.1]
* PGUG_01925: hypothetical protein [K06009; EC 3.4.23.41]
* PGUG_04326: protein BMH2 [K06630]
* PGUG_04378: hypothetical protein [K09448]

This pathway is MAPK signaling pathway - yeast - Meyerozyma guilliermondii.
KEGG pathway pgu04011
Class: Environmental Information Processing > Signal transduction

The S. cerevisiae genome encodes multiple MAP kinase orthologs. One (Fus3) mediates cellular response to peptide pheromones. Another (Kss1) permits adjustment to nutrient limiting conditions. A third (Hog1) is necessary for survival under hyperosmotic conditions. A fourth (Slt2/Mpk1) is required for repair of injuries to the cell wall. As in mammalian cells, these pathways consist of a conserved module in which three kinases phosphorylate each other in sequence. The MAPK is phosphorylated by the MAPK/ERK kinase (MAPKK/MEK), which is itself phosphorylated by a MEK kinase (MAPKKK/MEKK).
